UDP-alpha-D-xylose biosynthesis in Thecamonas trahens ATCC 50062

Class: Nucleotide-sugar biosynthesis. Proteins placed by automatic annotation (unreviewed entries).

Sub-pathway: UDP-alpha-D-xylose from UDP-alpha-D-glucuronate
Step 1 of 1: UDP-glucuronate decarboxylase (EC 4.1.1.35). Genes: AMSG_09119 (A0A0L0DL13)
  UDP-alpha-D-glucuronate + H(+) = UDP-alpha-D-xylose + CO2 [RHEA:23916]
